7,8-dihydroneopterin triphosphate biosynthesis in Sulfuricella denitrificans skB26

Class: Cofactor biosynthesis. Proteins placed by automatic annotation (unreviewed entries).

Sub-pathway: 7,8-dihydroneopterin triphosphate from GTP
Step 1 of 1: GTP cyclohydrolase I (EC 3.5.4.16). Genes: folE (SCD_n00522, S6A9M5), folE2 (SCD_n02193, S6B659)
  GTP + H2O = 7,8-dihydroneopterin 3'-triphosphate + formate + H(+) [RHEA:17473]
